Organism: Lacibacter cauensis. Proteins placed by automatic annotation (unreviewed entries).

Sub-pathway: (S)-malate from fumarate
Step 1 of 1: fumarate hydratase (EC 4.2.1.2). Genes: fumC (IQ13_2288, A0A562SJ72)
  (S)-malate = fumarate + H2O [RHEA:12460]

Sub-pathway: isocitrate from oxaloacetate
Step 2 of 2: aconitate hydratase (EC 4.2.1.3). Genes: IQ13_3839 (A0A562SDT0)
  citrate = D-threo-isocitrate [RHEA:10336]

Sub-pathway: succinate from succinyl-CoA (ligase route)
Step 1 of 1: succinate--CoA ligase (ADP-forming) (EC 6.2.1.5); succinate--CoA ligase (GDP-forming) (EC 6.2.1.4). Genes: sucD (IQ13_2107, A0A562SJE2), sucC (IQ13_2041, A0A562SRT6)
  succinate + ATP + CoA = succinyl-CoA + ADP + phosphate [RHEA:17661]
  GTP + succinate + CoA = succinyl-CoA + GDP + phosphate [RHEA:22120]

Not placed at a step:
Other members. Genes: IQ13_2024 (A0A562SRM6)

Pathway: tricarboxylic acid cycle (carbohydrate metabolism) in Lacibacter cauensis.
